730.57 (emmamglass/PATHGENN), a genome-scale metabolic model of Pseudactinobacillus ducreyi: subsystems with one or two reactions
The model file names no subsystems; reactions are grouped by the subsystem or pathway that their identifiers have in BiGG, VMH, KEGG or MetaCyc, so a group may be only a fragment of its pathway.
The model names genes by KEGG entries, such as hdu:HD_1334. These are probably homologs, not this organism's own genes.

- NAD + CoA + 2-Oxoglutarate ⇌ CO2 + NADH + Succinyl-CoA in the cytosol. 2-Oxoglutarate dehydrogenase complex (EC 1.2.1.M9, 1.2.4.2, 1.8.1.4), encoded by hdu:HD_1334 or hdu:HD_1623 or hdu:HD_1336.
Subsystem: superpathway of cytosolic glycolysis (plants), pyruvate dehydrogenase and TCA cycle

- Aldophosphamide + GSH ⇌ 4-Glutathionyl cyclophosphamide + H2O in the cytosol. 4-Glutathionyl Cyclophosphamide Hydrolase (EC 2.5.1.18), encoded by calt:Cal6303_0328.
Subsystem: Drug metabolism - cytochrome P450

- Undecaprenylphosphate + UDP-N-acetylglucosamine ⇌ Undecaprenyl diphospho N-acetyl-glucosamine + UMP in the cytosol. Udp-N-Acetyl-D-Glucosamine:Undecaprenyl-Phosphate N-Acetyl-D-Glucosamine Phosphotransferase (EC 2.7.8.33), encoded by gur:Gura_3046 or hdu:HD_1844.
Subsystem: enterobacterial common antigen biosynthesis

- Molybdopterin + ATP ⇌ 5'-O-{[({[(5aR,8R,9aR)-2-amino-4-oxo-6-sulfanyl-7-sulfido-3,5,5a,8,9a,10-hexahydro-4H-pyrano[3,2-g]pteridin-8-yl]methoxy}phosphinato)oxy]phosphinato}adenosine + PPi in the cytosol. ATP:molybdopterin adenylyltransferase (EC 2.7.7.75), encoded by rpne:NCTC8284_03738 or hdu:HD_0061.
- Molybdate + H+ + 5'-O-{[({[(5aR,8R,9aR)-2-amino-4-oxo-6-sulfanyl-7-sulfido-3,5,5a,8,9a,10-hexahydro-4H-pyrano[3,2-g]pteridin-8-yl]methoxy}phosphinato)oxy]phosphinato}adenosine ⇌ Mo-molybdopterin + H2O + AMP in the cytosol. Adenylyl-Molybdopterin:Molybdate Molybdate Transferase (Amp-Forming) (EC 2.10.1.1), encoded by hdu:HD_1767 or lxl:KDY119_02433 or aai:AARI_04680 or ahi:VU14_06270 or iva:Isova_2221.
Subsystem: molybdenum cofactor biosynthesis

- Acrylamide + H2O → Acrylate + NH3 in the cytosol. Acrylamidase (EC 3.5.1.4), encoded by vei:Veis_0353 or lagg:B0E33_10030.
Subsystem: Styrene degradation

- D-Ribulose5-phosphate ⇌ D-Arabinose5-phosphate in the cytosol. D-Arabinose-5-Phosphate Aldose-Ketose-Isomerase (EC 5.3.1.13), encoded by hdu:HD_1168.
Subsystem: superpathway of (Kdo)2-lipid A biosynthesis

- 3-Oxostearoyl-CoA + NADPH + H+ ⇌ 3-Hydroxystearoyl-CoA + NADP in the cytosol. rxn07573 (EC 1.1.1.-), encoded by alig:NCTC10568_02388.
Subsystem: Biosynthesis of unsaturated fatty acids

- Sulfatide + H2O ⇌ Sulfate + H+ + Cerebroside in the cytosol. Sulfatide sulfohydrolase (EC 3.1.6.1, 3.1.6.8), encoded by ahz:APS56_04595 or vir:X953_15095.
- Cerebroside + 5-acetamido-3,5-dideoxy-D-glycero-beta-D-galacto-non-2-ulopyranosonate ⇌ GM4 + H2O in the cytosol. Acylneuraminyl hydrolase (EC 3.2.1.18), encoded by ooi:A6A10_02535.
Subsystem: Sphingolipid metabolism

- O-Acetyl-L-serine + Selenide ⇌ Selenocysteine + Acetate in the cytosol. O3-Acetyl-L-serine acetate-lyase (adding hydrogen sulfide) (EC 2.5.1.47), encoded by pfla:Pflav_073950 or emv:HQR01_13665 or hdu:HD_0896.
Subsystem: superpathway of seleno-compound metabolism

- 4-Coumarate + H+ → 4-Vinylphenol + CO2 in the cytosol. phenylacrylic acid decarboxylase (EC 4.1.1.-), encoded by hdu:HD_1360.
- Caffeate + H+ → 3,4-Dihydroxystyrene + CO2 in the cytosol. rxn02415 (EC 4.1.1.-), encoded by hdu:HD_1360.
Subsystem: Phenylpropanoid biosynthesis

- FMNH2 + NAD ⇌ NADH + FMN + H+ in the cytosol. FMNH2:NAD+ oxidoreductase (EC 1.5.1.-, 1.5.1.29, 1.5.1.39), encoded by hdu:HD_0987.
Subsystem: Butirosin and neomycin biosynthesis

- 3-Hydroxyphenylacetate + NADH + O2 + H+ → Homoprotocatechuate + H2O + NAD in the cytosol. 3-Hydroxyphenylacetate,NADH:oxygen oxidoreductase (3-hydroxylating) (EC 1.14.13.3, 1.14.14.9), encoded by hdu:HD_0987.
- 4-Hydroxyphenylacetate + NADH + O2 + H+ → Homoprotocatechuate + H2O + NAD in the cytosol. 4-hydroxyphenylacetate,NADH:oxygen oxidoreductase (3-hydroxylating) (EC 1.14.13.3, 1.14.14.9), encoded by hdu:HD_0987.
Subsystem: Tyrosine metabolism

- CMP-KDO + kdo2-lipid iva ⇌ Kdo3-lipid IVA + CMP + H+ in the cytosol. Cmp-3-Deoxy-D-Manno-Oct-2-Ulosonate:(Kdo)2-Lipid Iva 3-Deoxy-D-Manno-Oct-2-Ulosonate Transferase [(2->8) Glycosidic Bond-Forming] (EC 2.4.99.14), encoded by hhl:Halha_2401 or hdu:HD_0454 or hor:Hore_18890.
Subsystem: Kdo transfer to lipid IVA III (Chlamydia)

- NAD + CoA + Pyruvate ⇌ NADH + CO2 + Acetyl-CoA in the cytosol. Pyruvate Dehydrogenase (EC 1.2.1.-, 1.2.1.M10, 1.2.4.1), encoded by hdu:HD_1623 or hdu:HD_1625 or hdu:HD_1624.
Subsystem: pyruvate fermentation to acetate and lactate I

- ATP + Acetate ⇌ Acetylphosphate + ADP in the cytosol. Acetate Kinase (Ec:2.7.2.1) (EC 2.7.2.15), encoded by hdu:HD_1456.
- Phosphate + Acetyl-CoA ⇌ CoA + Acetylphosphate in the cytosol. Acetyl-Coa:Phosphate Acetyltransferase (EC 2.3.1.8), encoded by hdu:HD_1457.
Subsystem: Taurine and hypotaurine metabolism

- L-Alanine ⇌ D-Alanine in the cytosol. ALAR (EC 5.1.1.1), encoded by hdu:HD_0624.
- ATP + 2 D-Alanine → ADP + Phosphate + H+ + Ala-Ala in the cytosol. ALAALAr (EC 6.3.2.4), encoded by hdu:HD_0821.
Subsystem: D-Alanine metabolism

- Crotonyl-CoA + H2O ⇌ (S)-3-Hydroxybutyryl-CoA in the cytosol. Probable Enoyl-Coa Hydratase/Isomerase (EC 4.2.1.-, 4.2.1.17, 4.2.1.55), encoded by dex:HWD60_13890.
Subsystem: Fatty Acid Degradation

- 3-Hydroxypropanoyl-CoA ⇌ Acrylyl-CoA + H2O in the cytosol. 3-Hydroxypropionyl-CoA hydro-lyase (EC 4.2.1.116, 4.2.1.17), encoded by dex:HWD60_13890.
Subsystem: beta-Alanine metabolism

- 3-Hydroxybutanoyl-CoA ⇌ H2O + Crotonyl-CoA in the cytosol. Atech2 (EC 4.2.1.119, 4.2.1.17, 4.2.1.55), encoded by dex:HWD60_13890.
Subsystem: unsaturated, even numbered fatty acid beta-oxidation

- ATP + Dephospho-CoA ⇌ 2'-(5''-triphosphoribosyl)-3'-dephospho-CoA + Adenine in the cytosol. Atp:3'-Dephospho-Coa 5-Triphosphoribosyltransferase (EC 2.4.2.52, 2.7.8.25), encoded by hdu:HD_1245.
Subsystem: citrate lyase activation

- Glycerone + Phosphoenolpyruvate → Pyruvate + Glycerone-phosphate in the cytosol. Phosphoenolpyruvate:glycerone phosphotransferase (EC 2.7.1.121), encoded by lxx:Lxx09890.
Subsystem: glycerol degradation V

- H+ + H2CO3 ⇌ H2O + CO2 in the cytosol. Carbonic acid hydro-lyase (EC 4.2.1.1), encoded by hdu:HD_1365 or scn:Solca_1877.
Subsystem: cyanate degradation

- Inositol 1-phosphate + H2O → L-Inositol + Phosphate in the cytosol. 1D-myo-Inositol 1-phosphate phosphohydrolase (EC 3.1.3.25), encoded by hdu:HD_0440.
- Inositol 4-phosphate + H2O → Phosphate + L-Inositol in the cytosol. 1D-myo-Inositol 4-phosphate phosphohydrolase (EC 3.1.3.25), encoded by hdu:HD_0440.
Subsystem: Inositol phosphate metabolism

- L-Ascorbate + Protein N-pros-phosphohistidine ⇌ L-Ascorbate 6-phosphate + Protein histidine in the cytosol. rxn07486 (EC 2.7.1.69), encoded by hdu:HD_1859 or hdu:HD_1860.
- H2O + L-Ascorbate 6-phosphate ⇌ 3-keto-L-gulonate-6-phosphate in the cytosol. L-ascorbate 6-phosphate lactonase (EC 3.1.1.-), encoded by hdu:HD_1861.
Subsystem: Ascorbate and aldarate metabolism

- L-Lysine ⇌ L-beta-Lysine in the cytosol. L-Lysine 2,3-aminomutase (EC 5.4.3.2), encoded by tgr:Tgr7_1231.
Subsystem: Lysine degradation

- (4S,7R)-4-Isopropenyl-7-methyl-2-oxo-oxepanone + H2O → (3S)-6-Hydroxy-3-isopropenyl-heptanoate + H+ in the cytosol. 4-isopropenyl-7-methyloxepan-2-one lactonohydrolase (EC 3.1.1.83), encoded by lmoi:VV02_16325.
Subsystem: Limonene and pinene degradation

- 2-Oxepanone + H2O → 6-Hydroxyhexanoate + H+ in the cytosol. epsilon-Caprolactone lactonohydrolase (EC 3.1.1.-, 3.1.1.17), encoded by lmoi:VV02_16325.
Subsystem: Caprolactam degradation

- D-fructose-6-phosphate + Glyceraldehyde3-phosphate ⇌ D-Xylulose5-phosphate + D-Erythrose4-phosphate in the cytosol. Transketolase, Putative (EC 2.2.1.1), encoded by hdu:HD_1723.
- Glycerone-phosphate + D-Erythrose4-phosphate ⇌ Sedoheptulose 1,7-bisphosphate in the cytosol. Sedoheptulose 1,7-Bisphosphate D-Glyceraldehyde-3-Phosphate-Lyase (EC 4.1.2.-, 4.1.2.13), encoded by hdu:HD_0864.
Subsystem: Carbon fixation in photosynthetic organisms

- Aminofructose 6-phosphate + ribose-5-phosphate ⇌ Iminoerythrose 4-phosphate + Sedoheptulose7-phosphate in the cytosol. 1-deoxy-1-imino-D-erythrose 4-phosphate synthase (EC 2.2.1.1), encoded by hdu:HD_1723.
Subsystem: Biosynthesis of ansamycins

- Pyruvate + L-Lysine → Allysine + L-Alanine in the cytosol. L-Lysine:Pyruvate Aminotransferase, no gene assigned.
Subsystem: L-lysine degradation IX

- L-Cysteine → H+ + H2S + Dehydroalanine in the cytosol. rxn47875_c, no gene assigned.
Subsystem: L-cysteine degradation II

- Malonyl-acyl-carrierprotein- → CO2 + Acetyl-ACP in the cytosol. Malonyl-[Acyl-Carrier-Protein] Carboxy-Lyase (EC 2.3.1.-, 2.3.1.41, 4.1.1.-), no gene assigned.
Subsystem: superpathway of fatty acid biosynthesis initiation (E. coli)

- 2 Fe2+ [extracellular] → 2 Fe2+ [cytosol]. RXN-9458.ce, no gene assigned.
Subsystem: iron reduction and absorption

- H2O + NAD + L-Lysine → Allysine + NADH + NH3 + H+ in the cytosol. L-Lysine:NAD+ 6-oxidoreductase (deaminating) (EC 1.4.1.18), no gene assigned.
Subsystem: Tropane, piperidine and pyridine alkaloid biosynthesis